Organism: Leptidea sinapis. Proteins placed by automatic annotation (unreviewed entries).

Other members. Genes: LSINAPIS_LOCUS1885 (A0A5E4PR16)

Pathway: nitrogen metabolism (energy metabolism) in Leptidea sinapis.
